One subsystem of EMBL GEMs Anaerolinea thermophila UNI 1, a genome-scale metabolic model of Anaerolinea thermophila UNI 1: 3 reactions.
The model file names no subsystems; reactions are grouped by the subsystem or pathway that their identifiers have in BiGG, VMH, KEGG or MetaCyc, so a group may be only a fragment of its pathway.

reaction | equation | compartment | EC | gene rule | PMID
Dihydroneopterin aldolase | Dihydroneopterin → Glycolaldehyde + 2 Amino 4 hydroxy 6 hydroxymethyl 7 8 dihydropteridine | cytosol | - | - | -
Dihydropteroate synthase | 4-Aminobenzoate + 2 Amino 4 hydroxy 6 hydroxymethyl 7 8 dihydropteridine → Dihydropteroate + H2O | cytosol | - | - | -
PABB | Chorismate + Ammonium → 4-amino-4-deoxychorismate + H2O | cytosol | 2.6.1.85 | - | -

Subsystem: Folate biosynthesis